# Cobalamin transport and metabolism - Frateuria edaphi
KEGG pathway fed04980
Organism: Frateuria edaphi (Prokaryotes > Bacteria > other Gammaproteobacteria > Frateuria)
Projected from a reference pathway through KEGG orthologs, so not all of it need apply to this organism.
Class: Organismal Systems > Digestive system

## Interactions and regulation (reference wiring, genes placed by orthology)
* Key: -> activation, -| inhibition, => induced expression, =| repressed expression, --- binding, -+- dissociation, ..> indirect effect, -/- lost interaction, ... state change.
* LQ772_02170 [MMAB] -> Cob(II)alamin (binding/association)

## Genes
* LQ772_02170: cob(I)yrinic acid a,c-diamide adenosyltransferase [K00798; EC 2.5.1.17]
* LQ772_10260: homocysteine S-methyltransferase family protein [K00548; EC 2.1.1.13]
* metH (LQ772_10265): methionine synthase [K00548; EC 2.1.1.13]
